# Lysine degradation - Leifsonia sp. PS1209
KEGG pathway leif00310
Organism: Leifsonia sp. PS1209 (Prokaryotes > Bacteria > Actinomycetota > Leifsonia)
Projected from a reference pathway through KEGG orthologs, so not all of it need apply to this organism.
Only part of this genome's gene assignments is listed here.
Class: Metabolism > Amino acid metabolism

## Reactions
* 5-Aminopentanoate <=> 5-Oxopentanoate. 5-Aminopentanoate + 2-Oxoglutarate <=> 5-Oxopentanoate + L-Glutamate (R02274, EC 2.6.1.48). Catalysed by 4-aminobutyrate aminotransferase / (S)-3-amino-2-methylpropionate transaminase / 5-aminovalerate transaminase: gabT (HF024_03150), gabT (HF024_06805), HF024_06835.
* 5-Oxopentanoate <=> Glutarate. 5-Oxopentanoate + NAD+ + H2O <=> Glutarate + NADH + H+ (R02401, EC 1.2.1.20). Catalysed by succinate-semialdehyde dehydrogenase / glutarate-semialdehyde dehydrogenase: HF024_03115, HF024_03155, HF024_04705, HF024_16165.
* Glutaryl-CoA => Crotonoyl-CoA. Glutaryl-CoA + Electron-transferring flavoprotein <=> Crotonoyl-CoA + Reduced electron-transferring flavoprotein + CO2 (R02488, EC 1.3.8.6). Catalysed by glutaryl-CoA dehydrogenase: HF024_05210, HF024_15555.
* Acetoacetyl-CoA => Acetyl-CoA. 2 Acetyl-CoA <=> CoA + Acetoacetyl-CoA (R00238, EC 2.3.1.9). Catalysed by acetyl-CoA C-acetyltransferase: HF024_01115, HF024_15300, HF024_16245.
* Enzyme N6-(dihydrolipoyl)lysine => Enzyme N6-(lipoyl)lysine. Enzyme N6-(dihydrolipoyl)lysine + NAD+ <=> Enzyme N6-(lipoyl)lysine + NADH + H+ (R07618, EC 1.8.1.4). Catalysed by dihydrolipoyl dehydrogenase: lpdA (HF024_11270).
* 4-Trimethylammoniobutanal => 4-Trimethylammoniobutanoate. 4-Trimethylammoniobutanal + NAD+ + H2O <=> 4-Trimethylammoniobutanoate + NADH + H+ (R03283, EC 1.2.1.3). Catalysed by aldehyde dehydrogenase (NAD+): HF024_07240.
